Monobactam biosynthesis - Apilactobacillus kunkeei
KEGG pathway lku00261
Organism: Apilactobacillus kunkeei (Prokaryotes > Bacteria > Bacilli > Apilactobacillus)
Genes are placed on KEGG's reference pathway by orthology. The organism may not use every step.
Class: Metabolism > Biosynthesis of other secondary metabolites

Reactions:
* L-Aspartate => 4-Phospho-L-aspartate. ATP + L-Aspartate <=> ADP + 4-Phospho-L-aspartate (R00480, EC 2.7.2.4). Catalysed by aspartate kinase: APS55_04325.
* Pyruvate + L-Aspartate 4-semialdehyde => (2S,4S)-4-Hydroxy-2,3,4,5-tetrahydrodipicolinate. L-Aspartate 4-semialdehyde + Pyruvate <=> (2S,4S)-4-Hydroxy-2,3,4,5-tetrahydrodipicolinate + H2O (R10147, EC 4.3.3.7). Catalysed by 4-hydroxy-tetrahydrodipicolinate synthase: APS55_04345.
* (2S,4S)-4-Hydroxy-2,3,4,5-tetrahydrodipicolinate => 2,3,4,5-Tetrahydrodipicolinate. 2,3,4,5-Tetrahydrodipicolinate + NAD+ + H2O <=> (2S,4S)-4-Hydroxy-2,3,4,5-tetrahydrodipicolinate + NADH + H+ (R04198, EC 1.17.1.8). Catalysed by 4-hydroxy-tetrahydrodipicolinate reductase: APS55_04350.
* (2S,4S)-4-Hydroxy-2,3,4,5-tetrahydrodipicolinate => 2,3,4,5-Tetrahydrodipicolinate. 2,3,4,5-Tetrahydrodipicolinate + NADP+ + H2O <=> (2S,4S)-4-Hydroxy-2,3,4,5-tetrahydrodipicolinate + NADPH + H+ (R04199, EC 1.17.1.8). Catalysed by 4-hydroxy-tetrahydrodipicolinate reductase: APS55_04350.

Other genes on the map:
* APS55_04360: aspartate-semialdehyde dehydrogenase [K00133; EC 1.2.1.11]
